Protein glycosylation in Quadrisphaera setariae

Class: Protein modification. Proteins placed by automatic annotation (unreviewed entries).

Other members. Genes: FMM08_09150 (A0A5C8ZG55)
